AGORA2 Paenibacillus barengoltzii G22: Glycine, serine, alanine, and threonine metabolism
Organism: Paenibacillus barengoltzii G22
17 reactions and 19 genes.
Reactions are grouped by the subsystem they have in other AGORA2 strains.

- L-aspartate + ATP → 4-Phospho-L-aspartate + ADP in the cytoplasm. aspartate kinase, irreversible, encoded by 1235795.3.1107.peg or 1235795.3.1849.peg.
- L-Aspartate 4-semialdehyde + NADP+ + phosphate ⇌ 4-Phospho-L-aspartate + H+ + NADPH in the cytoplasm. aspartate-semialdehyde dehydrogenase (EC 1.2.1.11), encoded by 1235795.3.1402_2.peg. MetaNetX MNXR832.
- Choline + NAD+ → betaine aldehyde + H+ + NADH in the cytoplasm. choline dehydrogenase (EC 1.1.1.-, 1.1.1.1), encoded by g.31355.CDS.1435 or g.31355.CDS.1986. Rhea 33054; KEGG R08557; MetaNetX MNXR96697.
- L-serine + 5,6,7,8-Tetrahydrofolate ⇌ Glycine + H2O + 5,10-Methylenetetrahydrofolate in the cytoplasm. Glycine Hydroxymethyltransferase, Reversible (EC 2.1.2.1), encoded by 1235795.3.3762.peg. Rhea 15484; KEGG R00945; MetaNetX MNXR100142.
- Glycine + H+ + Lipoylprotein → S-Aminomethyldihydrolipoylprotein + CO2 in the cytoplasm. glycine-cleavage complex (EC 1.4.4.2), encoded by g.31355.CDS.1413 or g.31355.CDS.1032. MetaNetX MNXR55549.
- S-Aminomethyldihydrolipoylprotein + 5,6,7,8-Tetrahydrofolate → Dihydrolipolprotein + 5,10-Methylenetetrahydrofolate + Ammonium in the cytoplasm. glycine cleavage complex (EC 2.1.2.10), encoded by (g.31355.CDS.1416 and g.31355.CDS.1288) or g.31355.CDS.2493. MetaNetX MNXR82977.
- Dihydrolipolprotein + NAD+ → H+ + Lipoylprotein + NADH in the cytoplasm. glycine-cleavage complex (EC 1.8.1.4), encoded by (g.31355.CDS.1416 and unknown gene) or (g.31355.CDS.1413 and g.31355.CDS.1416 and g.31355.CDS.1032). MetaNetX MNXR2572.
- H+ + 3-hydroxypyruvate + NADH ⇌ D-glycerate + NAD+ in the cytoplasm. glycerate dehydrogenase (EC 1.1.1.29), encoded by g.31355.CDS.2032 or g.31355.CDS.2032 or g.31355.CDS.2032. MetaNetX MNXR2769.
- H+ + 3-hydroxypyruvate + NADPH ⇌ D-glycerate + NADP+ in the cytoplasm. Glycerate dehydrogenase (NADP) (EC 1.1.1.79, 1.1.1.81), encoded by g.31355.CDS.2032 or g.31355.CDS.2032. MetaNetX MNXR3016.
- L-homoserine + NAD+ ⇌ L-Aspartate 4-semialdehyde + H+ + NADH in the cytoplasm. homoserine dehydrogenase (NADH) (EC 1.1.1.3), encoded by 1235795.3.506.peg. MetaNetX MNXR3044.
- L-homoserine + NADP+ ⇌ L-Aspartate 4-semialdehyde + H+ + NADPH in the cytoplasm. homoserine dehydrogenase (NADPH) (EC 1.1.1.3), encoded by 1235795.3.506.peg. MetaNetX MNXR3045.
- ATP + L-homoserine → ADP + H+ + O-phosphonato-L-homoserine(2-) in the cytoplasm. homoserine kinase (EC 2.7.1.39), encoded by 1235795.3.508_6.peg. Rhea 13988; KEGG R01771; MetaNetX MNXR100737.
- H2O + O-phosphonato-L-homoserine(2-) → phosphate + L-threonine in the cytoplasm. Threonine Synthase (EC 4.2.3.1), encoded by 1235795.3.507.peg. KEGG R01466; MetaNetX MNXR104846.
- L-threonine → Acetaldehyde + Glycine in the cytoplasm. Threonine aldolase, encoded by 1235795.3.3397.peg.
- L-threonine → 2-Oxobutanoate + Ammonium in the cytoplasm. L-Threonine Deaminase (EC 4.3.1.19), encoded by 1235795.3.2979_3.peg. KEGG R00996; MetaNetX MNXR104714.
- 3-Phospho-D-glycerate + NAD+ ⇌ 3-phosphonatooxypyruvate(3-) + H+ + NADH in the cytoplasm. 3-Phospho-D-glycerateNAD+ 2-oxidoreductase (EC 1.1.1.95), encoded by 1235795.3.1185.peg. MetaNetX MNXR4184.
- 3-phosphonatooxypyruvate(3-) + L-glutamate → 2-Oxoglutarate + O-Phospho-L-serine in the cytoplasm. Phosphoserine Transaminase (EC 2.6.1.52), encoded by 1235795.3.2430_2.peg. Rhea 14332; KEGG R04173; MetaNetX MNXR103225.